Glycolysis / Gluconeogenesis in Alicyclobacillus herbarius DSM 13609
Subsystem of EMBL GEMs Alicyclobacillus herbarius DSM 13609, a genome-scale metabolic model of Alicyclobacillus herbarius DSM 13609. It holds 22 reactions and 26 genes.
The model file names no subsystems; reactions are grouped by the subsystem or pathway that their identifiers have in BiGG, VMH, KEGG or MetaCyc, so a group may be only a fragment of its pathway.

- Ethanol + Nicotinamide adenine dinucleotide phosphate <=> Acetaldehyde + H+ + Nicotinamide adenine dinucleotide phosphate - reduced in the cytosol. Alcohol dehydrogenase (ethanol, NADP) (EC 1.1.1.1, 1.1.1.184, 1.1.1.2), encoded by WP_026961728.1.
- D-Glycerate 2-phosphate <=> H2O + Phosphoenolpyruvate in the cytosol. Enolase (EC 4.2.1.11), encoded by WP_026962346.1.
- ADP + H+ + Phosphoenolpyruvate => ATP + Pyruvate in the cytosol. Pyruvate kinase (EC 2.7.1.40), encoded by WP_026961188.1 or WP_026961270.1.
- L-Lactate + Nicotinamide adenine dinucleotide <=> H+ + Nicotinamide adenine dinucleotide - reduced + Pyruvate in the cytosol. L-lactate dehydrogenase (EC 1.1.1.27), encoded by WP_026962653.1.
- Coenzyme A + Nicotinamide adenine dinucleotide + Pyruvate => Acetyl-CoA + CO2 + Nicotinamide adenine dinucleotide - reduced in the cytosol. Pyruvate dehydrogenase (EC 2.3.1.12), encoded by (WP_026962170.1 and WP_026962171.1 and WP_026962172.1) or (WP_026962170.1 and WP_026962171.1 and WP_026962172.1 and WP_035453366.1).
- Coenzyme A + Pyruvate + 2 Oxidized ferredoxin => Acetyl-CoA + CO2 + H+ + 2 Reduced ferredoxin in the cytosol. Pyruvate-ferredoxin oxidoreductase (EC 1.2.7.1, 1.2.7.11), no gene assigned.
- ATP + H2O + Pyruvate => AMP + 2 H+ + Phosphoenolpyruvate + Phosphate in the cytosol. Phosphoenolpyruvate synthase (EC 2.7.9.2), encoded by WP_026961482.1.
- Nicotinamide adenine dinucleotide + Dihydrolipolprotein => H+ + Nicotinamide adenine dinucleotide - reduced + Lipoylprotein in the cytosol. Glycine-cleavage complex (EC 1.8.1.4), encoded by WP_026962170.1.
- D-Glycerate 2-phosphate <=> 3-Phospho-D-glycerate in the cytosol. Phosphoglycerate mutase (EC 5.4.2.12), encoded by WP_026963131.1.
- 3-Phospho-D-glycerate + ATP <=> 3-Phospho-D-glyceroyl phosphate + ADP in the cytosol. Phosphoglycerate kinase (EC 2.7.2.3), encoded by WP_026962343.1.
- Glyceraldehyde 3-phosphate + Nicotinamide adenine dinucleotide + Phosphate <=> 3-Phospho-D-glyceroyl phosphate + H+ + Nicotinamide adenine dinucleotide - reduced in the cytosol. Glyceraldehyde-3-phosphate dehydrogenase (EC 1.2.1.59), encoded by WP_026962342.1.
- 3-Phospho-D-glyceroyl phosphate + H+ + Nicotinamide adenine dinucleotide phosphate - reduced => Glyceraldehyde 3-phosphate + Nicotinamide adenine dinucleotide phosphate + Phosphate in the cytosol. Glyceraldehyde-3-phosphate dehydrogenase (NAD(P)+) (phosphorylating) (EC 1.2.1.59), encoded by WP_026961643.1.
- D-Fructose 1,6-bisphosphate <=> Dihydroxyacetone phosphate + Glyceraldehyde 3-phosphate in the cytosol. Fructose-bisphosphate aldolase (EC 4.1.2.13), encoded by WP_026961876.1.
- Dihydroxyacetone phosphate <=> Glyceraldehyde 3-phosphate in the cytosol. Triose-phosphate isomerase (EC 5.3.1.1), encoded by WP_026962343.1 or WP_026962344.1.
- D-Fructose 1,6-bisphosphate + H2O => D-Fructose 6-phosphate + Phosphate in the cytosol. Fructose-bisphosphatase (EC 3.1.3.11), encoded by WP_026962847.1.
- ATP + D-Fructose 6-phosphate => ADP + D-Fructose 1,6-bisphosphate + H+ in the cytosol. Phosphofructokinase (EC 2.7.1.11), encoded by WP_026961271.1 or WP_026962652.1.
- D-Glucose 6-phosphate <=> D-Fructose 6-phosphate in the cytosol. Glucose-6-phosphate isomerase (EC 5.3.1.9), encoded by WP_051344317.1.
- D-Glucose 6-phosphate + H2O => D-Glucose + Phosphate in the cytosol. Glucose-6-phosphate phosphatase (EC 3.1.3.9), encoded by WP_026962445.1.
- ATP + D-Glucose => ADP + D-Glucose 6-phosphate + H+ in the cytosol. Hexokinase (D-glucose:ATP) (EC 2.7.1.2), encoded by WP_026962136.1 or WP_026962144.1 or WP_081412117.1.
- Glycogen + Phosphate => D-Glucose 1-phosphate in the cytosol. Glycogen phosphorylase, no gene assigned.
- ATP + D-Glucose 1-phosphate + H+ => ADPglucose + Diphosphate in the cytosol. Glucose-1-phosphate adenylyltransferase (EC 2.7.7.27), encoded by WP_035451964.1.
- ADPglucose => ADP + Glycogen + H+ in the cytosol. Glycogen synthase (ADPGlc) (EC 2.4.1.21), encoded by WP_026962492.1.

Genes: WP_026961728.1, WP_026962346.1, WP_026961876.1, WP_026962847.1, WP_026962445.1, WP_026962342.1, WP_026961643.1, WP_026962170.1, WP_026962492.1, WP_035451964.1, WP_026962136.1, WP_026962144.1, WP_081412117.1, WP_026962653.1, WP_026962171.1, WP_026962172.1, WP_035453366.1, WP_026961271.1, WP_026962652.1, WP_051344317.1, WP_026962343.1, WP_026963131.1, WP_026961482.1, WP_026961188.1, WP_026961270.1, WP_026962344.1